A KEGG organism pathway
Organism: Lupinus angustifolius (narrow-leaved blue lupine) (Eukaryotes > Plants > Eudicots > Pea family)
Genes are placed on KEGG's reference pathway by orthology. The organism may not use every step.

## Reactions
* Paragloboside => IV4Gala-nLc4-Cer. UDP-D-galactose + Paragloboside <=> UDP + IV4Gala-nLc4-Cer (R11375, EC 2.4.1.228). Catalysed by lactosylceramide 4-alpha-galactosyltransferase: 109329644.

This pathway is Glycosphingolipid biosynthesis - lacto and neolacto series - Lupinus angustifolius (narrow-leaved blue lupine).
KEGG pathway lang00601
Class: Metabolism > Glycan biosynthesis and metabolism
